# Valine, leucine and isoleucine degradation - Shewanella aestuarii
KEGG pathway saes00280
Organism: Shewanella aestuarii (Prokaryotes > Bacteria > other Gammaproteobacteria > Shewanella)
Projected from a reference pathway through KEGG orthologs, so not all of it need apply to this organism.
Class: Metabolism > Amino acid metabolism

Leucine degradation, leucine => acetoacetate + acetyl-CoA (module M00036, complete in this genome)
1) L-Leucine <=> 4-Methyl-2-oxopentanoate. L-Leucine + 2-Oxoglutarate <=> 4-Methyl-2-oxopentanoate + L-Glutamate (R01090, EC 2.6.1.42). Catalysed by branched-chain amino acid aminotransferase: HBH39_16005.
2) 4-Methyl-2-oxopentanoate + Enzyme N6-(lipoyl)lysine => [Dihydrolipoyllysine-residue (2-methylpropanoyl)transferase] S-(3-methylbutanoyl)dihydrolipoyllysine. 4-Methyl-2-oxopentanoate + Thiamin diphosphate <=> 3-Methyl-1-hydroxybutyl-ThPP + CO2 (R07601, EC 1.2.4.4). Catalysed by 2-oxoisovalerate dehydrogenase E1 component subunit alpha: HBH39_08380; 2-oxoisovalerate dehydrogenase E1 component subunit beta: HBH39_08385; 2-oxoisovalerate dehydrogenase E1 component: HBH39_18205. Then: 3-Methyl-1-hydroxybutyl-ThPP + Enzyme N6-(lipoyl)lysine <=> [Dihydrolipoyllysine-residue (2-methylpropanoyl)transferase] S-(3-methylbutanoyl)dihydrolipoyllysine + Thiamin diphosphate (R07602, EC 1.2.4.4). Catalysed by 2-oxoisovalerate dehydrogenase E1 component subunit alpha: HBH39_08380; 2-oxoisovalerate dehydrogenase E1 component subunit beta: HBH39_08385; 2-oxoisovalerate dehydrogenase E1 component: HBH39_18205.
3) [Dihydrolipoyllysine-residue (2-methylpropanoyl)transferase] S-(3-methylbutanoyl)dihydrolipoyllysine => 3-Methylbutanoyl-CoA + Enzyme N6-(dihydrolipoyl)lysine. 3-Methylbutanoyl-CoA + Enzyme N6-(dihydrolipoyl)lysine <=> CoA + [Dihydrolipoyllysine-residue (2-methylpropanoyl)transferase] S-(3-methylbutanoyl)dihydrolipoyllysine (R04097, EC 2.3.1.168). Catalysed by 2-oxoisovalerate dehydrogenase E2 component (dihydrolipoyl transacylase): HBH39_08390.
4) Enzyme N6-(dihydrolipoyl)lysine => Enzyme N6-(lipoyl)lysine. Enzyme N6-(dihydrolipoyl)lysine + NAD+ <=> Enzyme N6-(lipoyl)lysine + NADH + H+ (R07618, EC 1.8.1.4). Catalysed by dihydrolipoyl dehydrogenase: lpdA (HBH39_01580).
5) From the product of step 3: 3-Methylbutanoyl-CoA => 3-Methylcrotonyl-CoA. 3-Methylbutanoyl-CoA + FAD <=> 3-Methylcrotonyl-CoA + FADH2 (R04095, EC 1.3.8.4, 1.3.8.7). Catalysed by acyl-CoA dehydrogenase: HBH39_08980; isovaleryl-CoA dehydrogenase: HBH39_05735.
6) 3-Methylcrotonyl-CoA => 3-Methylglutaconyl-CoA. ATP + 3-Methylcrotonyl-CoA + HCO3- <=> ADP + Orthophosphate + 3-Methylglutaconyl-CoA (R04138, EC 6.4.1.4). Catalysed by 3-methylcrotonyl-CoA carboxylase alpha subunit: HBH39_05720; 3-methylcrotonyl-CoA carboxylase beta subunit: HBH39_05730.
7) 3-Methylglutaconyl-CoA <=> (S)-3-Hydroxy-3-methylglutaryl-CoA. (S)-3-Hydroxy-3-methylglutaryl-CoA <=> 3-Methylglutaconyl-CoA + H2O (R02085, EC 4.2.1.18). Catalysed by methylglutaconyl-CoA hydratase: HBH39_05725.
8) (S)-3-Hydroxy-3-methylglutaryl-CoA => Acetoacetate. (S)-3-Hydroxy-3-methylglutaryl-CoA <=> Acetyl-CoA + Acetoacetate (R01360, EC 4.1.3.4). Catalysed by hydroxymethylglutaryl-CoA lyase: HBH39_05715.

Further reactions
* L-Leucine <=> 4-Methyl-2-oxopentanoate. L-Leucine + H2O + NAD+ <=> 4-Methyl-2-oxopentanoate + Ammonia + NADH + H+ (R01088, EC 1.4.1.9). Catalysed by leucine dehydrogenase: HBH39_09995.
* 3-Methyl-2-oxobutanoic acid + Thiamin diphosphate => 2-Methyl-1-hydroxypropyl-ThPP. 3-Methyl-2-oxobutanoic acid + Thiamin diphosphate <=> 2-Methyl-1-hydroxypropyl-ThPP + CO2 (R07599, EC 1.2.4.4). Catalysed by 2-oxoisovalerate dehydrogenase E1 component subunit alpha: HBH39_08380; 2-oxoisovalerate dehydrogenase E1 component subunit beta: HBH39_08385; 2-oxoisovalerate dehydrogenase E1 component: HBH39_18205.
* 2-Methyl-1-hydroxypropyl-ThPP + Enzyme N6-(lipoyl)lysine <=> [Dihydrolipoyllysine-residue (2-methylpropanoyl)transferase] S-(2-methylpropanoyl)dihydrolipoyllysine + Thiamin diphosphate (R07600, EC 1.2.4.4). Catalysed by 2-oxoisovalerate dehydrogenase E1 component subunit alpha: HBH39_08380; 2-oxoisovalerate dehydrogenase E1 component subunit beta: HBH39_08385; 2-oxoisovalerate dehydrogenase E1 component: HBH39_18205.
* (S)-3-Methyl-2-oxopentanoic acid + Thiamin diphosphate => 2-Methyl-1-hydroxybutyl-ThPP. (S)-3-Methyl-2-oxopentanoic acid + Thiamin diphosphate <=> 2-Methyl-1-hydroxybutyl-ThPP + CO2 (R07603, EC 1.2.4.4). Catalysed by 2-oxoisovalerate dehydrogenase E1 component subunit alpha: HBH39_08380; 2-oxoisovalerate dehydrogenase E1 component subunit beta: HBH39_08385; 2-oxoisovalerate dehydrogenase E1 component: HBH39_18205.
* Enzyme N6-(lipoyl)lysine + 2-Methyl-1-hydroxybutyl-ThPP => [Dihydrolipoyllysine-residue (2-methylpropanoyl)transferase] S-(2-methylbutanoyl)dihydrolipoyllysine + Thiamin diphosphate. 2-Methyl-1-hydroxybutyl-ThPP + Enzyme N6-(lipoyl)lysine <=> [Dihydrolipoyllysine-residue (2-methylpropanoyl)transferase] S-(2-methylbutanoyl)dihydrolipoyllysine + Thiamin diphosphate (R07604, EC 1.2.4.4). Catalysed by 2-oxoisovalerate dehydrogenase E1 component subunit alpha: HBH39_08380; 2-oxoisovalerate dehydrogenase E1 component subunit beta: HBH39_08385; 2-oxoisovalerate dehydrogenase E1 component: HBH39_18205.
* [Dihydrolipoyllysine-residue (2-methylpropanoyl)transferase] S-(2-methylbutanoyl)dihydrolipoyllysine => (S)-2-Methylbutanoyl-CoA + Enzyme N6-(dihydrolipoyl)lysine. (S)-2-Methylbutanoyl-CoA + Enzyme N6-(dihydrolipoyl)lysine <=> CoA + [Dihydrolipoyllysine-residue (2-methylpropanoyl)transferase] S-(2-methylbutanoyl)dihydrolipoyllysine (R03174, EC 2.3.1.168). Catalysed by 2-oxoisovalerate dehydrogenase E2 component (dihydrolipoyl transacylase): HBH39_08390.
* (S)-2-Methylbutanoyl-CoA => 2-Methylbut-2-enoyl-CoA. (S)-2-Methylbutanoyl-CoA + Acceptor <=> 2-Methylbut-2-enoyl-CoA + Reduced acceptor (R03172, EC 1.3.8.7). Catalysed by acyl-CoA dehydrogenase: HBH39_08980.
* 2-Methylbut-2-enoyl-CoA => (2S,3S)-3-Hydroxy-2-methylbutanoyl-CoA. (2S,3S)-3-Hydroxy-2-methylbutanoyl-CoA <=> 2-Methylbut-2-enoyl-CoA + H2O (R04204, EC 4.2.1.17). Catalysed by 3-hydroxyacyl-CoA dehydrogenase / enoyl-CoA hydratase / 3-hydroxybutyryl-CoA epimerase: fadJ (HBH39_11405); 3-hydroxyacyl-CoA dehydrogenase / enoyl-CoA hydratase / 3-hydroxybutyryl-CoA epimerase / enoyl-CoA isomerase: fadB (HBH39_00065).
* (2S,3S)-3-Hydroxy-2-methylbutanoyl-CoA <=> 2-Methylacetoacetyl-CoA. (2S,3S)-3-Hydroxy-2-methylbutanoyl-CoA + NAD+ <=> 2-Methylacetoacetyl-CoA + NADH + H+ (R04203, EC 1.1.1.35). Catalysed by 3-hydroxyacyl-CoA dehydrogenase / enoyl-CoA hydratase / 3-hydroxybutyryl-CoA epimerase: fadJ; 3-hydroxyacyl-CoA dehydrogenase / enoyl-CoA hydratase / 3-hydroxybutyryl-CoA epimerase / enoyl-CoA isomerase: fadB.
* 2-Methylacetoacetyl-CoA => Propanoyl-CoA + Acetyl-CoA. Propanoyl-CoA + Acetyl-CoA <=> CoA + 2-Methylacetoacetyl-CoA (R00927, EC 2.3.1.16). Catalysed by acetyl-CoA acyltransferase: fadA (HBH39_00060), HBH39_08950, fadI (HBH39_11410).
* Acetyl-CoA <=> Acetoacetyl-CoA. 2 Acetyl-CoA <=> CoA + Acetoacetyl-CoA (R00238, EC 2.3.1.16, 2.3.1.9). Catalysed by acetyl-CoA C-acetyltransferase: HBH39_08950, HBH39_10885; acetyl-CoA acyltransferase: fadA, HBH39_08950, fadI.
* [Dihydrolipoyllysine-residue (2-methylpropanoyl)transferase] S-(2-methylpropanoyl)dihydrolipoyllysine => 2-Methylpropanoyl-CoA + Enzyme N6-(dihydrolipoyl)lysine. 2-Methylpropanoyl-CoA + Enzyme N6-(dihydrolipoyl)lysine <=> CoA + [Dihydrolipoyllysine-residue (2-methylpropanoyl)transferase] S-(2-methylpropanoyl)dihydrolipoyllysine (R02662, EC 2.3.1.168). Catalysed by 2-oxoisovalerate dehydrogenase E2 component (dihydrolipoyl transacylase): HBH39_08390.
* 2-Methylpropanoyl-CoA => 2-Methylprop-2-enoyl-CoA. 2-Methylpropanoyl-CoA + Acceptor <=> 2-Methylprop-2-enoyl-CoA + Reduced acceptor (R02661, EC 1.3.8.7). Catalysed by acyl-CoA dehydrogenase: HBH39_08980.
* 2-Methylprop-2-enoyl-CoA => (S)-3-Hydroxyisobutyryl-CoA. 2-Methylprop-2-enoyl-CoA + H2O <=> (S)-3-Hydroxyisobutyryl-CoA (R04224, EC 4.2.1.17). Catalysed by 3-hydroxyacyl-CoA dehydrogenase / enoyl-CoA hydratase / 3-hydroxybutyryl-CoA epimerase: fadJ; 3-hydroxyacyl-CoA dehydrogenase / enoyl-CoA hydratase / 3-hydroxybutyryl-CoA epimerase / enoyl-CoA isomerase: fadB.
* (S)-3-Hydroxyisobutyrate <=> (S)-Methylmalonate semialdehyde. (S)-3-Hydroxyisobutyrate + NAD+ <=> (S)-Methylmalonate semialdehyde + NADH + H+ (R05066, EC 1.1.1.31). Catalysed by 3-hydroxyisobutyrate dehydrogenase: mmsB (HBH39_10865).
* 3-Methylcrotonyl-CoA <=> 3-Hydroxyisovaleryl-CoA. 3-Hydroxyisovaleryl-CoA <=> 3-Methylcrotonyl-CoA + H2O (R04137, EC 4.2.1.17). Catalysed by 3-hydroxyacyl-CoA dehydrogenase / enoyl-CoA hydratase / 3-hydroxybutyryl-CoA epimerase: fadJ; 3-hydroxyacyl-CoA dehydrogenase / enoyl-CoA hydratase / 3-hydroxybutyryl-CoA epimerase / enoyl-CoA isomerase: fadB.
* L-Valine <=> 3-Methyl-2-oxobutanoic acid. L-Valine + 2-Oxoglutarate <=> 3-Methyl-2-oxobutanoic acid + L-Glutamate (R01214, EC 2.6.1.42). Catalysed by branched-chain amino acid aminotransferase: HBH39_16005.
* L-Valine <=> 3-Methyl-2-oxobutanoic acid. L-Valine + H2O + NAD+ <=> 3-Methyl-2-oxobutanoic acid + Ammonia + NADH + H+ (R01434, EC 1.4.1.9). Catalysed by leucine dehydrogenase: HBH39_09995.
* 2-Methyl-3-oxopropanoate => Propanoyl-CoA. 2-Methyl-3-oxopropanoate + CoA + NAD+ <=> Propanoyl-CoA + CO2 + NADH + H+ (R00922, EC 1.2.1.27). Catalysed by malonate-semialdehyde dehydrogenase (acetylating) / methylmalonate-semialdehyde dehydrogenase: HBH39_10880, HBH39_13085.
* L-Isoleucine <=> (S)-3-Methyl-2-oxopentanoic acid. L-Isoleucine + 2-Oxoglutarate <=> (S)-3-Methyl-2-oxopentanoic acid + L-Glutamate (R02199, EC 2.6.1.42). Catalysed by branched-chain amino acid aminotransferase: HBH39_16005.
* L-3-Aminoisobutanoate <=> (S)-Methylmalonate semialdehyde. L-Alanine + (S)-Methylmalonate semialdehyde <=> Pyruvate + L-3-Aminoisobutanoate (R04187, EC 2.6.1.18). Catalysed by beta-alanine--pyruvate transaminase: HBH39_13080.
* L-3-Aminoisobutanoate <=> (S)-Methylmalonate semialdehyde. L-3-Aminoisobutanoate + 2-Oxoglutarate <=> (S)-Methylmalonate semialdehyde + L-Glutamate (R04188, EC 2.6.1.22). Catalysed by 4-aminobutyrate aminotransferase / (S)-3-amino-2-methylpropionate transaminase / 5-aminovalerate transaminase: gabT (HBH39_13000).

Other genes on the map
* HBH39_05710: CoA transferase subunit
* HBH39_05705: CoA transferase subunit

Modules complete in this genome
* Leucine degradation, leucine => acetoacetate + acetyl-CoA (M00036)
